Organism: Thorsellia anophelis DSM 18579. Proteins placed by automatic annotation (unreviewed entries).

Sub-pathway: L-asparagine from L-aspartate (ammonia route)
Step 1 of 1: aspartate--ammonia ligase (EC 6.3.1.1). Genes: asnA (SAMN02583745_02083, A0A1I0DQX9)
  L-aspartate + NH4(+) + ATP = L-asparagine + AMP + diphosphate + H(+) [RHEA:11372]

Pathway: L-asparagine biosynthesis (amino-acid biosynthesis) in Thorsellia anophelis DSM 18579.
